# ibutilide pharmacodynamics pathway

Organism: Mus musculus
Source: Rat Genome Database Pathway Ontology annotations
Evidence codes: ISO sequence orthology

The pathway of ibutilide-target interaction and of the biochemical or physiological responses to drug. The drug is an antiarrhythmic agent. Genetic variations can cause differences in the response of the organism to the drug.

Genes annotated directly: ISO from SMPDB (60):
- Mylk (myosin, light polypeptide kinase)
- Snta1 (syntrophin, acidic 1)
- Atp1b3 (ATPase, Na+/K+ transporting, beta 3 polypeptide)
- Abcc9 (ATP-binding cassette, sub-family C member 9)
- Tnni2 (troponin I, skeletal, fast 2)
- Cacna1g (calcium channel, voltage-dependent, T type, alpha 1G subunit)
- Fxyd2 (FXYD domain-containing ion transport regulator 2)
- Abcc8 (ATP-binding cassette, sub-family C member 8)
- Tnnc2 (troponin C2, fast)
- Slc8a1 (solute carrier family 8 (sodium/calcium exchanger), member 1)
- Tnni1 (troponin I, skeletal, slow 1)
- Kcne1 (potassium voltage-gated channel, Isk-related subfamily, member 1)
- Atp1a2 (ATPase, Na+/K+ transporting, alpha 2 polypeptide)
- Alg10 (ALG10 alpha-1,2-glucosyltransferase)
- Tnni3 (troponin I, cardiac 3)
- Kcna5 (potassium voltage-gated channel, shaker-related subfamily, member 5)
- Tpm2 (tropomyosin 2, beta)
- Prkaca (protein kinase, cAMP dependent, catalytic, alpha)
- Atp1b2 (ATPase, Na+/K+ transporting, beta 2 polypeptide)
- Tnnt1 (troponin T1, skeletal, slow)
- Kcnk1 (potassium channel, subfamily K, member 1)
- Prkar1a (protein kinase, cAMP dependent regulatory, type I, alpha)
- Ryr2 (ryanodine receptor 2, cardiac)
- Tnnc1 (troponin C, cardiac/slow skeletal)
- Itpr1 (inositol 1,4,5-trisphosphate receptor 1)
- Kcnh2 (potassium voltage-gated channel, subfamily H (eag-related), member 2)
- Atp1b4 (ATPase Na+/K+ transporting, beta 4 polypeptide)
- Chrm2 (cholinergic receptor, muscarinic 2, cardiac)
- Plcb1 (phospholipase C, beta 1)
- Kcne2 (potassium voltage-gated channel, Isk-related subfamily, gene 2)
- Cacna1h (calcium channel, voltage-dependent, T type, alpha 1H subunit)
- Atp1b1 (ATPase, Na+/K+ transporting, beta 1 polypeptide)
- Kcnip2 (Kv channel-interacting protein 2)
- Pln (phospholamban)
- Adrb1 (adrenergic receptor, beta 1)
- Atp1a4 (ATPase, Na+/K+ transporting, alpha 4 polypeptide)
- Kcnj4 (potassium inwardly-rectifying channel, subfamily J, member 4)
- Calm1 (calmodulin 1)
- Kcnj2 (potassium inwardly-rectifying channel, subfamily J, member 2)
- Atp1a1 (ATPase, Na+/K+ transporting, alpha 1 polypeptide)
- Atp1a3 (ATPase, Na+/K+ transporting, alpha 3 polypeptide)
- Cacna2d2 (calcium channel, voltage-dependent, alpha 2/delta subunit 2)
- Cacnb1 (calcium channel, voltage-dependent, beta 1 subunit)
- Kcnj3 (potassium inwardly-rectifying channel, subfamily J, member 3)
- Sntb1 (syntrophin, basic 1)
- Tnnt3 (troponin T3, skeletal, fast)
- Tpm1 (tropomyosin 1, alpha)
- Agtr1a (angiotensin II receptor, type 1a)
- Sntb2 (syntrophin, basic 2)
- Cacna1c (calcium channel, voltage-dependent, L type, alpha 1C subunit)
- Hcn4 (hyperpolarization-activated, cyclic nucleotide-gated K+ 4)
- Kcnq1 (potassium voltage-gated channel, subfamily Q, member 1)
- Atp2a2 (ATPase, Ca++ transporting, cardiac muscle, slow twitch 2)
- Kcnj5 (potassium inwardly-rectifying channel, subfamily J, member 5)
- Kcnd3 (potassium voltage-gated channel, Shal-related family, member 3)
- Kcnj8 (potassium inwardly-rectifying channel, subfamily J, member 8)
- Dlg1 (discs large MAGUK scaffold protein 1)
- Tnnt2 (troponin T2, cardiac)
- Kcnj11 (potassium inwardly rectifying channel, subfamily J, member 11)
- Scn5a (sodium channel, voltage-gated, type V, alpha)

Identifier: PW:0001990
Parent terms: is a ibutilide drug pathway
